Pathway: Steroid biosynthesis - Metabacillus litoralis
KEGG pathway mlit00100
Organism: Metabacillus litoralis (Prokaryotes > Bacteria > Bacilli > Metabacillus)
The steps and any description are KEGG's general ones. This genome's genes are matched to them by orthology.
Class: Metabolism > Lipid metabolism

Reactions:
- trans,trans-Farnesyl diphosphate => Presqualene diphosphate. 2 trans,trans-Farnesyl diphosphate <=> Diphosphate + Presqualene diphosphate (R00702, EC 2.5.1.21). Catalysed by farnesyl-diphosphate farnesyltransferase: KDJ21_016800.
- Presqualene diphosphate => Squalene. Presqualene diphosphate + NADPH + H+ <=> Diphosphate + Squalene + NADP+ (R02872, EC 2.5.1.21). Catalysed by farnesyl-diphosphate farnesyltransferase: KDJ21_016800.
